# Phosphonate and phosphinate metabolism - Streptomyces nitrosporeus
KEGG pathway snk00440
Organism: Streptomyces nitrosporeus (Prokaryotes > Bacteria > Actinomycetota > Streptomyces)
Projected from a reference pathway through KEGG orthologs, so not all of it need apply to this organism.
Class: Metabolism > Metabolism of other amino acids

Natural products containing carbon-phosphorous bonds, so-called C-P compounds, are derivatives of phosphonate and phosphinate with substitution of alkyl group for hydrogen of phosphorus-hydrogen bonds. C-P compounds have been found in many organisms, but only protists and bacteria, mostly Actinobacteria, have biosynthetic capacity. A common reaction in the biosynthetic pathway is C-P bond forming reaction from phosphoenolpyruvate (PEP) to phosphonopyruvate (PnPy) catalyzed by PEP phosphomutase. 2-Aminoethylphosphonate (AEP) is the most abundant C-P compound in the natural world. AEP derivatives include phosphonoprotein, phosphonoglycan, and phosphonolipid. Other known C-P compounds are bioactive substances used in medicine (antibiotics) and agriculture (herbicide) such as fosfomycin, FR-33289, rhizocticin, and bialaphos.

[Reactions]
* Demethylphosphinothricin => N-Acetyldemethylphosphinothricin. Demethylphosphinothricin + Acetyl-CoA <=> N-Acetyldemethylphosphinothricin + CoA (R08871, EC 2.3.1.183). Catalysed by phosphinothricin acetyltransferase: CP967_20085.
* L-Phosphinothricin => N-Acetylphosphinothricin. Acetyl-CoA + L-Phosphinothricin <=> CoA + N-Acetylphosphinothricin (R08938, EC 2.3.1.183). Catalysed by phosphinothricin acetyltransferase: CP967_20085.

[Compounds on the reference map, across all species]
Pyruvate; Acetate; Glycine; Formate; Phosphoenolpyruvate; Acetaldehyde; D-Ribose 5-phosphate; D-Ribose 1,5-bisphosphate; Methane; 3-Phosphonopyruvate; Phosphonoacetaldehyde; 2-Aminoethylphosphonate; L-Phosphinothricin; 2-Amino-3-phosphonopropanoate; CMP-2-aminoethylphosphonate; CMP-N-trimethyl-2-aminoethylphosphonate; Diacylglyceryl-2-aminoethylphosphonate; Diacylglyceryl-N-trimethyl-2-aminoethylphosphonate; Lipophosphonoglycan; (2-Amino-1-hydroxyethyl)phosphonate; N-Monomethyl-2-aminoethylphosphonate; N-Dimethyl-2-aminoethylphosphonate; Ceramide 2-aminoethylphosphonate; Phosphonoacetate; Ciliatocholate; 1-Carboxyvinyl carboxyphosphonate; 3-(Hydrohydroxyphosphoryl)pyruvate; 2-Hydroxyethylphosphonate; Hydroxymethylphosphonate; Phosphonoformate; Bialaphos; N-Trimethyl-2-aminoethylphosphonate; Rhizocticin B; 2-Oxo-4-phosphonobutanoate; FR 900098; Formylphosphonate; Rhizocticin A; Phosphonoformyl-CMP; 2-Phosphinomethylmalate; Deamino-alpha-keto-demethylphosphinothricin; N-Acetyldemethylphosphinothricin; N-Acetyldemethylphosphinothricin tripeptide; N-Acetylbialaphos; N-Acetylphosphinothricin; Rhizocticin C; Rhizocticin D; Demethylphosphinothricin; Methylphosphonate; alpha-D-Ribose 1-methylphosphonate 5-triphosphate; alpha-D-Ribose 1-methylphosphonate 5-phosphate; alpha-D-Ribose 1,2-cyclic phosphate 5-phosphate; D-Ribose 2,5-bisphosphate; 3-Phosphinomethylmalate; 2-Acetamidoethylphosphonate; N-Ethylacetamide; (R)-2-(Phosphonomethyl)malate

[Related pathways]
* Glycolysis / Gluconeogenesis; Pentose phosphate pathway; Glycine, serine and threonine metabolism
